Isopentenyl diphosphate biosynthesis via mevalonate pathway in Panthera leo

Class: Isoprenoid biosynthesis. Proteins placed by automatic annotation (unreviewed entries).

Sub-pathway: isopentenyl diphosphate from (R)-mevalonate
Step 2 of 3: phosphomevalonate kinase (EC 2.7.4.2). Genes: PMVK (A0A8C8XPG5)
  (R)-5-phosphomevalonate + ATP = (R)-5-diphosphomevalonate + ADP [RHEA:16341]
